EMBL GEMs Corynebacterium testudinoris DSM 44614: Redox Metabolism
Organism: Corynebacterium testudinoris DSM 44614
6 reactions and 6 genes.
The model file names no subsystems; reactions are grouped by the subsystem or pathway that their identifiers have in BiGG, VMH, KEGG or MetaCyc, so a group may be only a fragment of its pathway.

- Formaldehyde + H2O + NAD+ -> Formate + 2 H+ + NADH in the cytosol. Aldehyde dehydrogenase  formaldehyde  NAD (EC 1.2.1.46), encoded by WP_047252208.1 or WP_047252461.1 or WP_047253737.1.
- Mycothiol (reduced) + Bimane -> 2 H+ + Bimane conjugated mycothiol (mtb) in the cytosol. BMNMSHS, no gene assigned.
- ATP + L-Cysteine + 1D-myo-inositol 2-deoxy-D-glucopyranoside -> AMP + 2 H+ + Diphosphate + Cys-1D-myo-inositol 2-deoxy-D-glucopyranoside in the cytosol. Cys-1D-myo-inositol 2-deoxy-D-glucopyranoside synthase, encoded by WP_047253076.1.
- Formyl-CoA + H2O -> CoA + Formate + H+ in the cytosol. Formyl coa hydrolase (EC 3.1.2.10), encoded by WP_047253200.1.
- NADP+ + 2 Mycothiol (reduced) <-> H+ + NADPH + Mycothiol (oxidized - dimer) in the cytosol. MYCTR, encoded by WP_047253316.1.
- Oxidized glutathione + 2 Mycothiol (reduced) <-> 2 Reduced glutathione + Mycothiol (oxidized - dimer) in the cytosol. MYCTR2, encoded by WP_047253316.1.